1891097.9 (emmamglass/ProbioticsAndWomensHealth): D-Glutamine and D-glutamate metabolism
Organism: Macrococcoides goetzii
3 reactions and 4 genes.
The model file names no subsystems; reactions are grouped by the subsystem or pathway that their identifiers have in BiGG, VMH, KEGG or MetaCyc, so a group may be only a fragment of its pathway.
Identifiers like macr:BHM04_01800 are KEGG genes, often of other species, which seem to stand in for this genome's matching genes.

reaction | equation | compartment | EC | gene rule | PMID
UDP-N-acetylmuramate:L-alanine ligase (ADP-forming) | ATP + L-Alanine + UDP-MurNAc => UDP-N-acetylmuramoyl-L-alanine + ADP + Phosphate + H+ | cytosol | 6.3.2.8 | macr:BHM04_01800 or mthm:FZP57_04300 | -
UDP-N-acetylmuramoyl-L-alanine:D-glutamate ligase(ADP-forming) | UDP-N-acetylmuramoyl-L-alanine + ATP + D-Glutamate => UDP-N-acetylmuramoyl-L-alanyl-D-glutamate + ADP + Phosphate + H+ | cytosol | 6.3.2.9 | macr:BHM04_05665 | -
Glutamate Racemase | L-Glutamate <=> D-Glutamate | cytosol | 5.1.1.3 | macr:BHM04_02350 | -

Genes: macr:BHM04_01800, mthm:FZP57_04300, macr:BHM04_02350, macr:BHM04_05665